Glycerol degradation via glycerol kinase pathway in Sulfitobacter delicatus

Class: Polyol metabolism. Proteins placed by automatic annotation (unreviewed entries).

Sub-pathway: sn-glycerol 3-phosphate from glycerol
Step 1 of 1: glycerol kinase (EC 2.7.1.30). Genes: glpK (SAMN04489759_10627, A0A1G7T0F4)
  glycerol + ATP = sn-glycerol 3-phosphate + ADP + H(+) [RHEA:21644]
